Organism: Rhodobacter xanthinilyticus. Proteins placed by automatic annotation (unreviewed entries).

Member: trehalose-phosphatase (EC 3.1.3.12). Genes: LPB142_01565 (A0A1D9M8H3)
  alpha,alpha-trehalose 6-phosphate + H2O = alpha,alpha-trehalose + phosphate [RHEA:23420]

Pathway: trehalose biosynthesis (glycan biosynthesis) in Rhodobacter xanthinilyticus.
